Organism: Coffea canephora
Source: MapMan bin assignment (PLAZA 5.0)

Genes assigned to this bin (2):
- Cc00_g33920
- Cc06_g00690

MapMan bin: Nutrient uptake > metal homeostasis > iron > long-distance iron transport > ferric cation chelator protein (FPN)
Identifier: 25.4.2.5.2
Parent bin: Nutrient uptake > metal homeostasis > iron > long-distance iron transport
